Dimethylallyl diphosphate biosynthesis in Haloarcula rubripromontorii

Class: Isoprenoid biosynthesis. Proteins placed by automatic annotation (unreviewed entries).

Sub-pathway: dimethylallyl diphosphate from isopentenyl diphosphate
Step 1 of 1: isopentenyl-diphosphate Delta-isomerase (EC 5.3.3.2). Genes: idi (AMS69_00770, A0A0N0BPX2)
  isopentenyl diphosphate = dimethylallyl diphosphate [RHEA:23284]
